A KEGG organism pathway
Organism: Drosophila navojoa (Eukaryotes > Animals > Insects > Diptera)
The steps and any description are KEGG's general ones. This genome's genes are matched to them by orthology.

Genes:
- Ect3 (108656688): beta-galactosidase [K12309; EC 3.2.1.23]
- Gal (108658218): beta-galactosidase isoform X1 [K12309; EC 3.2.1.23]
- Hexo1 (108650945): chitooligosaccharidolytic beta-N-acetylglucosaminidase [K12373; EC 3.2.1.52]
- Hexo2 (108657090): chitooligosaccharidolytic beta-N-acetylglucosaminidase [K12373; EC 3.2.1.52]
- 115564962: hexosaminidase D [K14459; EC 3.2.1.52]
- fdl (108654860): probable beta-hexosaminidase fdl [K20730; EC 3.2.1.52]
- alpha-Man-IIb (108659847): alpha-mannosidase 2 [K01191; EC 3.2.1.24]
- 115564470: lysosomal alpha-mannosidase-like [K12311; EC 3.2.1.24]
- LManII (115562507): lysosomal alpha-mannosidase isoform X1 [K12311; EC 3.2.1.24]
- 108659736: beta-mannosidase [K01192; EC 3.2.1.25]
- 108659630: beta-mannosidase-like [K01192; EC 3.2.1.25]
- ENGase (108657489): cytosolic endo-beta-N-acetylglucosaminidase [K01227; EC 3.2.1.96]
- 108650296: putative alpha-L-fucosidase [K01206; EC 3.2.1.51]
- 108653234: putative N(4)-(beta-N-acetylglucosaminyl)-L-asparaginase GM21137 [K01444; EC 3.5.1.26]
- Gba1a (108653266): lysosomal acid glucosylceramidase [K01201; EC 3.2.1.45]
- Gba1b (108653282): lysosomal acid glucosylceramidase isoform X1 [K01201; EC 3.2.1.45]
- 115563712: non-lysosomal glucosylceramidase isoform X1 [K17108; EC 3.2.1.45]

This pathway is Other glycan degradation - Drosophila navojoa.
KEGG pathway dnv00511
Class: Metabolism > Glycan biosynthesis and metabolism
